L-homocysteine biosynthesis in Paraconexibacter algicola

Class: Amino-acid biosynthesis. Proteins placed by automatic annotation (unreviewed entries).

Sub-pathway: L-homocysteine from S-adenosyl-L-homocysteine
Step 1 of 1: adenosylhomocysteinase (EC 3.13.2.1). Genes: C7Y72_13325 (A0A2T4UMU8), ahcY (C7Y72_13320, A0A2T4UNM9)
  S-adenosyl-L-homocysteine + H2O = L-homocysteine + adenosine [RHEA:21708]
